Glutathione metabolism - Treponema denticola
KEGG pathway tde00480
Organism: Treponema denticola (Prokaryotes > Bacteria > Spirochaetota > Treponema)
The steps and any description are KEGG's general ones. This genome's genes are matched to them by orthology.
Class: Metabolism > Metabolism of other amino acids

Reactions
- Glutathione => Glutathione disulfide. Hydrogen peroxide + 2 Glutathione <=> Glutathione disulfide + 2 H2O (R00274, EC 1.11.1.9). Catalysed by glutathione peroxidase: TDE_1729.
- Cys-Gly => Glycine + L-Cysteine. Cys-Gly + H2O <=> L-Cysteine + Glycine (R00899, EC 3.4.11.1, 3.4.13.-). Catalysed by leucyl aminopeptidase: TDE_0300; dipeptidase D: TDE_2228.
- R-S-Cysteinylglycine => S-Substituted L-cysteine + Glycine. R-S-Cysteinylglycine + H2O <=> S-Substituted L-cysteine + Glycine (R04951, EC 3.4.11.1, 3.4.13.-). Catalysed by leucyl aminopeptidase: TDE_0300; dipeptidase D: TDE_2228.
- L-Ornithine => Putrescine. L-Ornithine <=> Putrescine + CO2 (R00670, EC 4.1.1.17). Catalysed by ornithine decarboxylase: TDE_1109.
